L-tryptophan biosynthesis in Alteromonas genovensis

Class: Amino-acid biosynthesis. Proteins placed by automatic annotation (unreviewed entries).

Sub-pathway: L-tryptophan from chorismate
Step 1 of 5: anthranilate synthase (EC 4.1.3.27). Genes: GTQ48_06075 (A0A6N9TD57)
  chorismate + L-glutamine = anthranilate + pyruvate + L-glutamate + H(+) [RHEA:21732]
Step 2 of 5: anthranilate phosphoribosyltransferase (EC 2.4.2.18). Genes: trpD (GTQ48_06085, A0A6N9TF40)
  N-(5-phospho-beta-D-ribosyl)anthranilate + diphosphate = 5-phospho-alpha-D-ribose 1-diphosphate + anthranilate [RHEA:11768]
Step 4 of 5: indole-3-glycerol-phosphate synthase (EC 4.1.1.48); phosphoribosylanthranilate isomerase (EC 5.3.1.24). Genes: trpCF (GTQ48_06090, A0A6N9TCT7)
  1-(2-carboxyphenylamino)-1-deoxy-D-ribulose 5-phosphate + H(+) = (1S,2R)-1-C-(indol-3-yl)glycerol 3-phosphate + CO2 + H2O [RHEA:23476]
  N-(5-phospho-beta-D-ribosyl)anthranilate = 1-(2-carboxyphenylamino)-1-deoxy-D-ribulose 5-phosphate [RHEA:21540]
Step 5 of 5: tryptophan synthase (EC 4.2.1.20). Genes: trpB (GTQ48_06095, A0A6N9TCU0), trpA (GTQ48_06100, A0A6N9TGB7)
  (1S,2R)-1-C-(indol-3-yl)glycerol 3-phosphate + L-serine = D-glyceraldehyde 3-phosphate + L-tryptophan + H2O [RHEA:10532]
